Prephenate biosynthesis in Dyadobacter jejuensis

Class: Metabolic intermediate biosynthesis. Proteins placed by automatic annotation (unreviewed entries).

Sub-pathway: prephenate from chorismate
Step 1 of 1: chorismate mutase (EC 5.4.99.5); prephenate dehydratase (EC 4.2.1.51). Genes: CLV98_102118 (A0A316APE4)
  chorismate = prephenate [RHEA:13897]
  prephenate + H(+) = 3-phenylpyruvate + CO2 + H2O [RHEA:21648]
